Polypeptide chain elongation in Bacillus taeanensis

Class: Protein biosynthesis. Proteins placed by automatic annotation (unreviewed entries).

Other members. Genes: efp (DS031_06180, A0A366Y0N8)
